Organism: Zostera marina
Source: MapMan bin assignment (PLAZA 5.0)

Genes assigned to this bin (1):
- Zosma01g18230

MapMan bin: External stimuli response > gravity > sensing and signalling > regulatory protein factor (RLD)
Identifier: 26.3.1.3
Parent bin: External stimuli response > gravity > sensing and signalling
